Organism: Geodermatophilus ruber. Proteins placed by automatic annotation (unreviewed entries).

Member: coproporphyrinogen III oxidase (coproporphyrin-forming) (EC 1.3.3.15). Genes: SAMN04488085_106167 (A0A1I4ES93)
  coproporphyrinogen III + 3 O2 = coproporphyrin III + 3 H2O2 [RHEA:43436]
Member: coproporphyrin ferrochelatase (EC 4.99.1.9). Genes: cpfC (SAMN04488085_10678, A0A1I4EMG5)
  Fe-coproporphyrin III + 2 H(+) = coproporphyrin III + Fe(2+) [RHEA:49572]

Pathway: protoheme biosynthesis (porphyrin-containing compound metabolism) in Geodermatophilus ruber.
